Organism: Rattus norvegicus
Category: Metabolite Pathway / Metabolic

Description
The carbocyclic polyol inositol (otherwise known as myo-inositol) has a significant role in physiological systems as many secondary eukaryotic messengers derive their structure from inositol. Examples of secondary messengers derived from inositol include inositol phosphates, phosphatidylinositol (PI), and phosphatidylinositol phosphate (PIP) lipids. Inositol is abundant in many commonly consumed foods such as bran-rich cereals, beans, nuts, and fruit (particularly cantaloupe, melons, and oranges). It can also be synthesized by the body through the conversion of glucose-6-phosphate into mho-inositol under the following pathway: (1) glucose-6-phosphate undergoes isomerization due to the action of inositol-3-phosphate synthase (ASYNA1) which produces myo-inositol 3-phosphate; (2) myo-inositol 3-phosphate undergoes dephosphorylation via the action of inositol monophosphatase (IMPase 1) to produce myo-inositol. From this point, myo-inositol can move through multiple different fates depending on the secondary messenger being synthesized. For phosphatidyliositol, phosphatidylinositol synthase generates it with the substrates CDP-diacylglycerol and myo-inositol. Phosphatidyliositol can be modified further to generate phosphatidylinositol phosphate lipids via the action of class I, II and III phosphoinositide 3-kinases (PI 3-kinases). Other messengers (i.e. inositol phosphates) can be produced with the phospholipase C-mediated hydrolysis of phosphatidylinositol phosphates or with the action of other enzymes that remove or add phosphate groups.

Reactions
1. Glucose 6-phosphate => Myo-inositol 1-phosphate; catalysed by Inositol-3-phosphate synthase 1 (Isyna1); EC 5.5.1.4; in Cytoplasm
2. Myo-inositol 1-phosphate + Water => Phosphate + myo-Inositol; catalysed by Inositol monophosphatase 1 (Impa1); in Cytosol
3. Oxygen + myo-Inositol => D-Glucuronic acid + Water; catalysed by Inositol oxygenase (Miox); EC 1.13.99.1; in Cytosol
4. 1-Phosphatidyl-D-myo-inositol + Adenosine triphosphate => 1-phosphatidyl-1D-myo-inositol 4-phosphate + Adenosine diphosphate; catalysed by Phosphatidylinositol 4-kinase alpha; EC 2.7.1.67; in Cytosol
5. Adenosine triphosphate + 1-phosphatidyl-1D-myo-inositol 4-phosphate => Adenosine diphosphate + 1-phosphatidyl-1D-myo-inositol 4,5-biphosphate; catalysed by 1-phosphatidylinositol 3-phosphate 5-kinase (Vac14, Cct3, Sacm1l); EC 2.7.1.150; in Cytosol
6. Adenosine triphosphate + 1-phosphatidyl-1D-myo-inositol 4,5-biphosphate => Adenosine diphosphate + Phosphatidylinositol-3,4,5-trisphosphate; catalysed by Phosphatidylinositol 4,5-bisphosphate 3-kinase catalytic subunit alpha isoform; in Mitochondrion
7. Phosphatidylinositol-3,4,5-trisphosphate + Adenosine diphosphate => Adenosine triphosphate + 1-phosphatidyl-1D-myo-inositol 4,5-biphosphate; catalysed by Phosphatidylinositol 4,5-bisphosphate 3-kinase catalytic subunit alpha isoform; in Cytosol
8. Water + 1-phosphatidyl-1D-myo-inositol 4,5-biphosphate => 1-phosphatidyl-1D-myo-inositol 4-phosphate + Phosphate; catalysed by Phosphatidylglycerophosphatase and protein-tyrosine phosphatase 1 (Ptpmt1); in Mitochondrion
9. 1-Phosphatidyl-D-myo-inositol + Adenosine triphosphate => Adenosine diphosphate + 1-Phosphatidyl-1D-myo-inositol 3-phosphate; catalysed by Phosphatidylinositol 3-kinase catalytic subunit type 3 (Ambra1, Becn1, Pik3r4, Pik3c3); EC 2.7.1.137; in Cytosol
10. 1-Phosphatidyl-1D-myo-inositol 3-phosphate => Phosphatidylinositol-3,4,5-trisphosphate; spontaneous; in Cytosol
11. Inositol 1,4,5-trisphosphate + 2 Adenosine triphosphate => 1D-Myo-inositol 1,4,5,6-tetrakisphosphate + 2 Adenosine diphosphate; catalysed by Inositol polyphosphate multikinase (Ipmk); EC 2.7.1.151; in Nucleus
12. 1D-Myo-inositol 1,4,5,6-tetrakisphosphate + 2 Adenosine triphosphate => Inositol 1,3,4,5,6-pentakisphosphate + 2 Adenosine diphosphate; catalysed by Inositol polyphosphate multikinase (Ipmk); EC 2.7.1.151; in Nucleus
13. Adenosine diphosphate + Inositol 1,3,4,5,6-pentakisphosphate => Adenosine triphosphate + D-Myo-inositol 3,4,5,6-tetrakisphosphate; catalysed by Inositol-tetrakisphosphate 1-kinase (Itpk1); in Cytosol
14. Adenosine triphosphate + Inositol 1,3,4,5,6-pentakisphosphate => Myo-inositol hexakisphosphate + Adenosine diphosphate; catalysed by Inositol-pentakisphosphate 2-kinase (Ippk); EC 2.7.1.158; in Cytosol
15. Inositol 1,3,4,5-tetraphosphate + Water => Phosphate + Inositol 1,4,5-trisphosphate; catalysed by Multiple inositol polyphosphate phosphatase 1 (Minpp1); in Cytosol
16. Adenosine triphosphate + Inositol 1,4,5-trisphosphate => Adenosine diphosphate + Inositol 1,3,4,5-tetraphosphate; catalysed by Inositol-trisphosphate 3-kinase A (Itpka); EC 2.7.1.127; in Cytosol
17. Inositol 1,3,4,5-tetraphosphate + Water => Phosphate + 1D-Myo-inositol 1,4-bisphosphate; catalysed by Phosphatidylinositol 4,5-bisphosphate 5-phosphatase A (Inpp5j); EC 3.1.3.56; in Cytosol
18. 1D-Myo-inositol 1,4-bisphosphate + Water => D-Myo-inositol 4-phosphate + Phosphoric acid; catalysed by 3'(2'),5'-bisphosphate nucleotidase 1 (Bpnt1); EC 3.1.3.57; in Cytosol
19. D-Myo-inositol 4-phosphate + Water => Phosphoric acid + myo-Inositol; catalysed by Inositol monophosphatase 1 (Impa1); in Cytosol
20. Inositol 1,3,4,5-tetraphosphate + Water => Phosphate + Inositol 1,3,4-trisphosphate; catalysed by Phosphatidylinositol 4,5-bisphosphate 5-phosphatase A (Inpp5j); EC 3.1.3.56; in Cytosol
21. Adenosine triphosphate + Inositol 1,3,4-trisphosphate => 1D-Myo-inositol 1,3,4,6-tetrakisphosphate + Adenosine diphosphate; catalysed by Inositol-tetrakisphosphate 1-kinase (Itpk1); in Cytosol
22. 1D-Myo-inositol 1,3,4,6-tetrakisphosphate + Water => 1D-Myo-inositol 3,4-bisphosphate + Pyrophosphate; catalysed by 3'(2'),5'-bisphosphate nucleotidase 1 (Bpnt1); EC 3.1.3.57; in Cytosol
23. 1D-Myo-inositol 3,4-bisphosphate + Water => Phosphate + 1D-myo-Inositol 3-phosphate; catalysed by Type I inositol 3,4-bisphosphate 4-phosphatase (Inpp4a); EC 3.1.3.66; in Cytosol
24. 1D-myo-Inositol 3-phosphate + Water => Phosphate + myo-Inositol; catalysed by Inositol monophosphatase 1 (Impa1); in Cytosol
25. Inositol 1,3,4-trisphosphate + Adenosine triphosphate => Adenosine diphosphate + Inositol 1,3,4,5-tetraphosphate; catalysed by Inositol-tetrakisphosphate 1-kinase (Itpk1); in Cytosol
26. Inositol 1,4,5-trisphosphate + Water => 1,2-diacylglycerol + 1-phosphatidyl-1D-myo-inositol 4,5-biphosphate; catalysed by 1-phosphatidylinositol 4,5-bisphosphate phosphodiesterase delta-1 (Plcd1); EC 3.1.4.11; in Cytosol

Linked pathways
Glycerolipid Metabolism (SMP0000039) via 1-Phosphatidyl-1D-myo-inositol 3-phosphate

Proteins
3'(2'),5'-bisphosphate nucleotidase 1 (Bpnt1, Q9Z1N4); Multiple inositol polyphosphate phosphatase 1 (Minpp1, O35217); Phosphatidylglycerophosphatase and protein-tyrosine phosphatase 1 (Ptpmt1, G3V7B6); Inositol-trisphosphate 3-kinase A (Itpka, P17105); Phosphatidylinositol 4,5-bisphosphate 5-phosphatase A (Inpp5j, Q9JMC1); Inositol monophosphatase 1 (Impa1, P97697); Inositol oxygenase (Miox, Q99PN7); Type I inositol 3,4-bisphosphate 4-phosphatase (Inpp4a, Q62784); 1-phosphatidylinositol 4,5-bisphosphate phosphodiesterase delta-1 (Plcd1, Q9QVD5); Inositol-3-phosphate synthase 1 (Isyna1, Q6AYK3); Inositol-tetrakisphosphate 1-kinase (Itpk1, D3ZQM7); Inositol-pentakisphosphate 2-kinase (Ippk, Q5PXE9); Inositol polyphosphate multikinase (Ipmk, Q99NI4); T-complex protein 1 subunit gamma (Cct3, Q6P502); Phosphatidylinositide phosphatase SAC1 (Sacm1l, Q9ES21); Phosphatidylinositol 4-kinase alpha; Protein VAC14 homolog (Vac14, Q80W92); Phosphoinositide 3-kinase regulatory subunit 4 (Pik3r4, P0C0R5); Phosphatidylinositol 3-kinase catalytic subunit type 3 (Pik3c3, O88763); Autophagy and beclin 1 regulator 1 (Ambra1, F1LNQ2); Phosphatidylinositol 4,5-bisphosphate 3-kinase catalytic subunit alpha isoform; Beclin-1 (Becn1, Q91XJ1)

Metabolites
1,2-diacylglycerol; 1-Phosphatidyl-1D-myo-inositol 3-phosphate; 1-Phosphatidyl-D-myo-inositol; 1-phosphatidyl-1D-myo-inositol 4,5-biphosphate; 1-phosphatidyl-1D-myo-inositol 4-phosphate; 1D-Myo-inositol 1,3,4,6-tetrakisphosphate; 1D-Myo-inositol 1,4,5,6-tetrakisphosphate; 1D-Myo-inositol 1,4-bisphosphate; 1D-Myo-inositol 3,4-bisphosphate; 1D-myo-Inositol 3-phosphate; Adenosine diphosphate; Adenosine triphosphate; D-Glucuronic acid; D-Myo-inositol 3,4,5,6-tetrakisphosphate; D-Myo-inositol 4-phosphate; Glucose 6-phosphate; Inositol 1,3,4,5,6-pentakisphosphate; Inositol 1,3,4,5-tetraphosphate; Inositol 1,3,4-trisphosphate; Inositol 1,4,5-trisphosphate; Myo-inositol 1-phosphate; Myo-inositol hexakisphosphate; Oxygen; Phosphate; Phosphatidylinositol-3,4,5-trisphosphate; Phosphoric acid; Pyrophosphate; Water; myo-Inositol

References
PMID 15057822, PMID 2176078, PMID 2157285, PMID 7646431, PMID 10347153, PMID 15489334

Pathway: Inositol Metabolism (SMP0087335, PW088354)